# Starch and sucrose metabolism - Prevotella herbatica
KEGG pathway pher00500
Organism: Prevotella herbatica (Prokaryotes > Bacteria > Bacteroidota > Prevotella)
Derived from the reference map by orthology, which does not show that the pathway is active here.
Class: Metabolism > Carbohydrate metabolism

Glycogen degradation, glycogen => glucose-6P (module M00855, complete in this genome):
1. Starch => D-Glucose 1-phosphate. Starch + Orthophosphate <=> Amylose + D-Glucose 1-phosphate (R02111, EC 2.4.1.1). Catalysed by glycogen phosphorylase: prwr041_02200; 4-alpha-glucanotransferase: prwr041_15150; pullulanase: prwr041_15170.
2. D-Glucose 1-phosphate <=> D-Glucose 6-phosphate (R08639, EC 5.4.2.2). Catalysed by phosphoglucomutase: prwr041_23670.

Further reactions:
- ADP-glucose => Amylose. ADP-glucose + Amylose <=> ADP + Amylose (R02421, EC 2.4.1.21). Catalysed by starch synthase: prwr041_24000.
- Amylose <=> Starch (R02110, EC 2.4.1.18). Catalysed by 1,4-alpha-glucan branching enzyme: prwr041_01890.
- D-Glucose => D-Glucose 6-phosphate. ATP + D-Glucose <=> ADP + D-Glucose 6-phosphate (R00299, EC 2.7.1.2). Catalysed by glucokinase: prwr041_20540.
- D-Glucose 6-phosphate <=> D-Fructose 6-phosphate (R00771, EC 5.3.1.9). Catalysed by glucose-6-phosphate isomerase: pgi (prwr041_05550).
- Cellobiose => D-Glucose. Cellobiose + H2O <=> 2 D-Glucose (R00306, EC 3.2.1.21). Catalysed by beta-glucosidase: prwr041_04350, prwr041_07110, prwr041_11960, prwr041_11970, prwr041_12800, prwr041_12900, prwr041_13590, prwr041_15770, xloA (prwr041_16840).
- Cellobiose => D-Glucose 1-phosphate + D-Glucose. Cellobiose + Orthophosphate <=> D-Glucose 1-phosphate + D-Glucose (R00952, EC 2.4.1.20). Catalysed by cellobiose phosphorylase: prwr041_17520.
- Cellulose => Cellodextrin. Cellulose + H2O <=> Cellulose + Cellodextrin (R11307, EC 3.2.1.4). Catalysed by endoglucanase: prwr041_03620, egl2 (prwr041_22280).
- Cellodextrin => Cellobiose + D-Glucose. Cellodextrin + (n-2) H2O <=> (n-2) D-Glucose + Cellobiose (R02887, EC 3.2.1.21). Catalysed by beta-glucosidase: prwr041_04350, prwr041_07110, prwr041_11960, prwr041_11970, prwr041_12800, prwr041_12900, prwr041_13590, prwr041_15770, xloA.
- Cellodextrin <=> Cellobiose (R11308, EC 3.2.1.4). Catalysed by endoglucanase: prwr041_03620, egl2.
- Starch => D-Glucose. Starch + H2O <=> D-Glucose + Starch (R01790, EC 3.2.1.3). Catalysed by glucan 1,4-alpha-glucosidase: prwr041_11830, prwr041_15160.
- Starch <=> Dextrin + Maltose (R02112, EC 3.2.1.1). Catalysed by alpha-amylase: prwr041_04440; alpha-amylase: prwr041_19810.
- Maltose => D-Glucose. Maltose + H2O <=> 2 D-Glucose (R00028, EC 3.2.1.20). Catalysed by alpha-glucosidase: prwr041_04630.
- Maltose => D-Glucose + Amylose. Amylose + n D-Glucose <=> n Maltose (R05196, EC 2.4.1.25). Catalysed by 4-alpha-glucanotransferase: prwr041_15150.
- Dextrin => D-Glucose. Dextrin + H2O <=> D-Glucose + Dextrin (R01791, EC 3.2.1.3). Catalysed by glucan 1,4-alpha-glucosidase: prwr041_11830, prwr041_15160.
- Maltodextrin => Maltose. Maltodextrin + H2O <=> Maltose (R11262, EC 3.2.1.1). Catalysed by alpha-amylase: prwr041_04440; alpha-amylase: prwr041_19810.
- Sucrose => D-Glucose + D-Fructose. Sucrose + H2O <=> D-Fructose + D-Glucose (R00801, EC 3.2.1.20, 3.2.1.26). Catalysed by alpha-glucosidase: prwr041_04630; beta-fructofuranosidase: prwr041_05960.
- D-Fructose => D-Fructose 6-phosphate. ATP + D-Fructose <=> ADP + D-Fructose 6-phosphate (R00760, EC 2.7.1.4). Catalysed by fructokinase: prwr041_05990, prwr041_10440, prwr041_13230.
- Sucrose 6-phosphate => D-Fructose + D-Glucose 6-phosphate. Sucrose 6-phosphate + H2O <=> D-Fructose + D-Glucose 6-phosphate (R03921, EC 3.2.1.26). Catalysed by beta-fructofuranosidase: prwr041_05960.
- Dextran <=> Isomaltose (R11309, EC 3.2.1.11). Catalysed by dextranase: prwr041_11840.
- beta-D-Glucoside => D-Glucose. beta-D-Glucoside + H2O <=> D-Glucose + ROH (R03527, EC 3.2.1.21). Catalysed by beta-glucosidase: prwr041_04350, prwr041_07110, prwr041_11960, prwr041_11970, prwr041_12800, prwr041_12900, prwr041_13590, prwr041_15770, xloA.

Modules complete in this genome:
- Glycogen degradation, glycogen => glucose-6P (M00855)
